Glycerophospholipid metabolism in Curtobacterium flaccumfaciens MEB126 (part 1 of 2)
Subsystem of AGORA2 Curtobacterium flaccumfaciens MEB126, a genome-scale metabolic model of Curtobacterium flaccumfaciens MEB126, version 2.01. It holds 126 reactions and 19 genes.

1. 1-tetradecanoyl-sn-glycerol 3-phosphate O-acyltransferase (n-C12:0), EC 2.3.1.51
   1-acyl-sn-glycerol 3-phosphate(2-) + Dodecanoyl-ACP (n-C12:0ACP) -> acyl carrier protein + 1,2-didodecanoyl-sn-glycerol 3-phosphate  (cytosol)
   Genes: Curtobacterium_flaccumfaciens_MEB126__.RAST.CDS.1493 or Curtobacterium_flaccumfaciens_MEB126__.RAST.CDS.3455 or Curtobacterium_flaccumfaciens_MEB126__.RAST.CDS.2307

2. 2-methylbutanoyl-CoA[acyl-carrier-protein] transferase, EC 2.3.1.180
   2-methylbutanoyl-CoA(4-) + acyl carrier protein <-> 2-methylbutanoyl-ACP,2-methylbutyryl-ACP + CoA  (cytosol)
   Genes: Curtobacterium_flaccumfaciens_MEB126__.RAST.CDS.848

3. 14-methyl-hexa-decanoyl-ACP[acyl-carrier-protein] transferase, EC 2.3.1.180
   14-methyl-hexa-decanoyl-ACP + CoA <-> acyl carrier protein + fa12coa,Anteiso-C17:0 CoA Anteisoheptadecanoyl-CoA  (cytosol)
   Genes: Curtobacterium_flaccumfaciens_MEB126__.RAST.CDS.848

4. 12-methyl-tetra-decanoyl-ACP[acyl-carrier-protein] transferase, EC 2.3.1.180
   12-methyl-tetra-decanoyl-ACP + CoA <-> acyl carrier protein + fa4coa,Anteiso-C15:0 CoA Anteisopentadecanoyl-CoA  (cytosol)
   Genes: Curtobacterium_flaccumfaciens_MEB126__.RAST.CDS.848

5. 2-methylpropionyl-CoA[acyl-carrier-protein] transferase, EC 2.3.1.180
   acyl carrier protein + isobutyryl-CoA(4-) <-> 2-methylpropionyl-ACP,isobutyryl-ACP + CoA  (cytosol)
   Genes: Curtobacterium_flaccumfaciens_MEB126__.RAST.CDS.848

6. 14-methyl-pentadecanoyl-ACP[acyl-carrier-protein] transferase, EC 2.3.1.180
   14-methyl-pentadecanoyl-ACP + CoA <-> acyl carrier protein + fa6coa,Iso-C16:0 CoA Isohexadecanoyl-CoA  (cytosol)
   Genes: Curtobacterium_flaccumfaciens_MEB126__.RAST.CDS.848

7. 15-methyl-hexa-decanoyl-ACP[acyl-carrier-protein] transferase, EC 2.3.1.180
   15-methyl-hexa-decanoyl-ACP + CoA <-> acyl carrier protein + fa11coa, Iso-C17:0 CoA Isoheptadecanoyl-CoA  (cytosol)
   Genes: Curtobacterium_flaccumfaciens_MEB126__.RAST.CDS.848

8. 13-methyl-tetra-decanoyl-ACP[acyl-carrier-protein] transferase, EC 2.3.1.180
   13-methyl-tetra-decanoyl-ACP + CoA <-> acyl carrier protein + fa3coa,Iso-C15:0 CoA Isopentadecanoyl-CoA  (cytosol)
   Genes: Curtobacterium_flaccumfaciens_MEB126__.RAST.CDS.848

9. 12-methyl-tridecanoyl-ACP[acyl-carrier-protein] transferase, EC 2.3.1.180
   12-methyl-tridecanoyl-ACP + CoA <-> acyl carrier protein + fa1coa,Iso-C14:0 CoA Isotetradecanoyl-CoA  (cytosol)
   Genes: Curtobacterium_flaccumfaciens_MEB126__.RAST.CDS.848

10. 3-methylbutanoyl-CoA[acyl-carrier-protein] transferase, EC 2.3.1.180
   acyl carrier protein + Isovaleryl-CoA <-> 3-methylbutanoyl-ACP,isovaleryl-ACP + CoA  (cytosol)
   Genes: Curtobacterium_flaccumfaciens_MEB126__.RAST.CDS.848

11. hexadecanoyl-ACP[acyl-carrier-protein] transferase, EC 2.3.1.180
   CoA + Palmitoyl-ACP (n-C16:0ACP) <-> acyl carrier protein + Palmitoyl-CoA (n-C16:0CoA)  (cytosol)
   Genes: Curtobacterium_flaccumfaciens_MEB126__.RAST.CDS.848

12. stearyl-ACP[acyl-carrier-protein] transferase, EC 2.3.1.180
   CoA + Octadecanoyl-ACP (n-C18:0ACP) <-> acyl carrier protein + Stearoyl-CoA (n-C18:0CoA)  (cytosol)
   Genes: Curtobacterium_flaccumfaciens_MEB126__.RAST.CDS.848

13. tetradecanoyl-ACP[acyl-carrier-protein] transferase, EC 2.3.1.180
   CoA + Myristoyl-ACP (n-C14:0ACP) <-> acyl carrier protein + Tetradecanoyl-CoA (n-C14:0CoA)  (cytosol)
   Genes: Curtobacterium_flaccumfaciens_MEB126__.RAST.CDS.848

14. myristoyl-1-acylglycerol-3-phosphate O-acyltransferase, EC 2.3.1.51
   1-tetradecanoyl-sn-glycerol 3-phosphate + Tetradecanoyl-CoA (n-C14:0CoA) -> CoA + 1,2-ditetradecanoyl-sn-glycerol 3-phosphate  (cytosol)
   Genes: Curtobacterium_flaccumfaciens_MEB126__.RAST.CDS.1493 or Curtobacterium_flaccumfaciens_MEB126__.RAST.CDS.3455 or Curtobacterium_flaccumfaciens_MEB126__.RAST.CDS.2307

15. CDP-diacylglycerol synthetase (n-C14:0), EC 2.7.7.41
   CTP + H+ + 1,2-ditetradecanoyl-sn-glycerol 3-phosphate -> CDP-1,2-ditetradecanoylglycerol + Diphosphate  (cytosol)
   Genes: Curtobacterium_flaccumfaciens_MEB126__.RAST.CDS.1451

16. Phosphatidylglycerol synthase (n-C14:0), EC 2.7.8.5
   CDP-1,2-ditetradecanoylglycerol + Glycerol 3-phosphate -> CMP + H+ + Phosphatidylglycerophosphate (ditetradecanoyl, n-C14:0)  (cytosol)
   Genes: Curtobacterium_flaccumfaciens_MEB126__.RAST.CDS.370 or Curtobacterium_flaccumfaciens_MEB126__.RAST.CDS.2045 or Curtobacterium_flaccumfaciens_MEB126__.RAST.CDS.1056

17. stearoyl-1-acylglycerol-3-phosphate O-acyltransferase, EC 2.3.1.51
   1-octadecanoyl-sn-glycerol 3-phosphate + Stearoyl-CoA (n-C18:0CoA) -> CoA + 1,2-dioctadecanoyl-sn-glycerol 3-phosphate  (cytosol)
   Genes: Curtobacterium_flaccumfaciens_MEB126__.RAST.CDS.3455 or Curtobacterium_flaccumfaciens_MEB126__.RAST.CDS.2307 or Curtobacterium_flaccumfaciens_MEB126__.RAST.CDS.1493

18. CDP-diacylglycerol synthetase (n-C18:0), EC 2.7.7.41
   CTP + H+ + 1,2-dioctadecanoyl-sn-glycerol 3-phosphate -> CDP-1,2-dioctadecanoylglycerol + Diphosphate  (cytosol)
   Genes: Curtobacterium_flaccumfaciens_MEB126__.RAST.CDS.1451

19. Phosphatidylglycerol synthase (n-C18:0), EC 2.7.8.5
   CDP-1,2-dioctadecanoylglycerol + Glycerol 3-phosphate -> CMP + H+ + Phosphatidylglycerophosphate (dioctadecanoyl, n-C18:0)  (cytosol)
   Genes: Curtobacterium_flaccumfaciens_MEB126__.RAST.CDS.1056 or Curtobacterium_flaccumfaciens_MEB126__.RAST.CDS.370 or Curtobacterium_flaccumfaciens_MEB126__.RAST.CDS.2045

20. phosphatidylglycerol phosphate phosphatase (n-C18:0), EC 3.1.3.27
   H2O + Phosphatidylglycerophosphate (dioctadecanoyl, n-C18:0) -> Phosphatidylglycerol (dioctadecanoyl, n-C18:0) + phosphate  (cytosol)

21. stearoyl-cardiolipin synthase, EC 2.7.8.-
   2 Phosphatidylglycerol (dioctadecanoyl, n-C18:0) <-> cardiolipin (tetraoctadecanoyl, n-C18:0) + Glycerol  (cytosol)
   Genes: Curtobacterium_flaccumfaciens_MEB126__.RAST.CDS.1266

22. myristoyl-cardiolipin synthase, EC 2.7.8.-
   2 Phosphatidylglycerol (ditetradecanoyl, n-C14:0) <-> cardiolipin (tetratetradecanoyl, n-C14:0) + Glycerol  (cytosol)
   Genes: Curtobacterium_flaccumfaciens_MEB126__.RAST.CDS.1266

23. palmitoyl-cardiolipin synthase, EC 2.7.8.-
   2 Phosphatidylglycerol (dihexadecanoyl, n-C16:0) <-> cardiolipin (tetrahexadecanoyl, n-C16:0) + Glycerol  (cytosol)
   Genes: Curtobacterium_flaccumfaciens_MEB126__.RAST.CDS.1266

24. anteisopentadecanoyl-cardiolipin synthase, EC 2.7.8.-
   2 Phosphatidylglycerol (12-methyl-tetradecanoyl, anteiso-C15) <-> cardiolipin (12-methyl-tetradecanoyl, anteiso-C15) + Glycerol  (cytosol)
   Genes: Curtobacterium_flaccumfaciens_MEB126__.RAST.CDS.1266

25. anteisoheptadecanoyl-cardiolipin synthase, EC 2.7.8.-
   2 Phosphatidylglycerol (14-methyl-hexadecanoyl, anteiso-C17) <-> cardiolipin (14-methyl-hexadecanoyl, anteiso-C17) + Glycerol  (cytosol)
   Genes: Curtobacterium_flaccumfaciens_MEB126__.RAST.CDS.1266

26. isotetradecanoyl-cardiolipin synthase, EC 2.7.8.-
   2 Phosphatidylglycerol (12-methyltridecanoyl, iso-C14) <-> cardiolipin (12-methyl-tridecanoyl, iso-C14) + Glycerol  (cytosol)
   Genes: Curtobacterium_flaccumfaciens_MEB126__.RAST.CDS.1266

27. isopentadecanoyl-cardiolipin synthase, EC 2.7.8.-
   2 Phosphatidylglycerol (13-methyltetradecanoyl, iso-C15) <-> cardiolipin (13-methyl-tetradecanoyl, iso-C15) + Glycerol  (cytosol)
   Genes: Curtobacterium_flaccumfaciens_MEB126__.RAST.CDS.1266

28. isohexadecanoyl-cardiolipin synthase, EC 2.7.8.-
   2 Phosphatidylglycerol (14-methylpentadecanoyl, iso-C16) <-> cardiolipin (14-methyl-pentadecanoyl, iso-C16) + Glycerol  (cytosol)
   Genes: Curtobacterium_flaccumfaciens_MEB126__.RAST.CDS.1266

29. isoheptadecanoyl-cardiolipin synthase, EC 2.7.8.-
   2 Phosphatidylglycerol (15-methyl-hexadecanoyl, iso-C17) <-> cardiolipin (15-methyl-hexadecanoyl, iso-C17) + Glycerol  (cytosol)
   Genes: Curtobacterium_flaccumfaciens_MEB126__.RAST.CDS.1266

30. Glycerol dehydrogenase, EC 1.1.1.6
   Glycerol + NAD+ -> glycerone + H+ + NADH  (cytosol)
   Genes: Curtobacterium_flaccumfaciens_MEB126__.RAST.CDS.1157

31. dihydroxyacetone kinase, EC 2.7.1.29
   ATP + glycerone -> ADP + Dihydroxyacetone phosphate + H+  (cytosol)
   Genes: Curtobacterium_flaccumfaciens_MEB126__.RAST.CDS.3591 or Curtobacterium_flaccumfaciens_MEB126__.RAST.CDS.2471 or Curtobacterium_flaccumfaciens_MEB126__.RAST.CDS.178

32. Glycerol-3-Phosphate Dehydrogenase (NAD), EC 1.1.1.94
   Glycerol 3-phosphate + NAD+ <-> Dihydroxyacetone phosphate + H+ + NADH  (cytosol)
   Genes: Curtobacterium_flaccumfaciens_MEB126__.RAST.CDS.1492

33. Glycerol Kinase, EC 2.7.1.30
   ATP + Glycerol -> ADP + Glycerol 3-phosphate + H+  (cytosol)
   Genes: Curtobacterium_flaccumfaciens_MEB126__.RAST.CDS.1845

34. glycerol-3-phosphate acyltransferase (C18:0), EC 2.3.1.15
   Glycerol 3-phosphate + Octadecanoyl-ACP (n-C18:0ACP) -> 1-octadecanoyl-sn-glycerol 3-phosphate + acyl carrier protein  (cytosol)

35. 1-octadecanoyl-sn-glycerol 3-phosphate O-acyltransferase (n-C18:0), EC 2.3.1.51
   1-octadecanoyl-sn-glycerol 3-phosphate + Octadecanoyl-ACP (n-C18:0ACP) -> acyl carrier protein + 1,2-dioctadecanoyl-sn-glycerol 3-phosphate  (cytosol)
   Genes: Curtobacterium_flaccumfaciens_MEB126__.RAST.CDS.1493 or Curtobacterium_flaccumfaciens_MEB126__.RAST.CDS.3455 or Curtobacterium_flaccumfaciens_MEB126__.RAST.CDS.2307

36. Lysophospholipase L1 (2-acylglycerophosphotidate, n-C18:0), EC 3.1.1.5
   1-octadecanoyl-sn-glycerol 3-phosphate + H2O -> Glycerol 3-phosphate + H+ + octadecanoate (n-C18:0)  (cytosol)
   Genes: Curtobacterium_flaccumfaciens_MEB126__.RAST.CDS.2457 or Curtobacterium_flaccumfaciens_MEB126__.RAST.CDS.3443

37. anteisoheptadecanoyl-glycerol-3-phosphate O-acyltransferase, EC 2.3.1.15
   fa12coa,Anteiso-C17:0 CoA Anteisoheptadecanoyl-CoA + Glycerol 3-phosphate -> 1-anteisoheptadecanoyl-sn-glycerol 3-phosphate (14-methyl-hexadecanoyl, anteiso-C17) + CoA  (cytosol)

38. anteisoheptadecanoyl-1-acylglycerol-3-phosphate O-acyltransferase, EC 2.3.1.51
   1-anteisoheptadecanoyl-sn-glycerol 3-phosphate (14-methyl-hexadecanoyl, anteiso-C17) + fa12coa,Anteiso-C17:0 CoA Anteisoheptadecanoyl-CoA -> CoA + 1,2-dianteisoheptadecanoyl-sn-glycerol 3-phosphate (14-methyl-hexadecanoyl, anteiso-C17)  (cytosol)
   Genes: Curtobacterium_flaccumfaciens_MEB126__.RAST.CDS.3455 or Curtobacterium_flaccumfaciens_MEB126__.RAST.CDS.2307 or Curtobacterium_flaccumfaciens_MEB126__.RAST.CDS.1493

39. anteisoheptadecanoyl-phosphatidate cytidylyltransferase, EC 2.7.7.41
   CTP + H+ + 1,2-dianteisoheptadecanoyl-sn-glycerol 3-phosphate (14-methyl-hexadecanoyl, anteiso-C17) -> CDP-1,2-dianteisoheptadecanoylglycerol (14-methyl-hexadecanoyl, anteiso-C17) + Diphosphate  (cytosol)
   Genes: Curtobacterium_flaccumfaciens_MEB126__.RAST.CDS.1451

40. anteisoheptadecanoyl-CDPdiacylglycerolsn-glycerol-3-phosphate 3-phosphatidyltransferase, EC 2.7.8.5
   CDP-1,2-dianteisoheptadecanoylglycerol (14-methyl-hexadecanoyl, anteiso-C17) + Glycerol 3-phosphate -> CMP + H+ + Phosphatidylglycerophosphate (14-methyl-hexadecanoyl, anteiso-C17)  (cytosol)
   Genes: Curtobacterium_flaccumfaciens_MEB126__.RAST.CDS.1056 or Curtobacterium_flaccumfaciens_MEB126__.RAST.CDS.370 or Curtobacterium_flaccumfaciens_MEB126__.RAST.CDS.2045

41. anteisoheptadecanoyl-Phosphatidylglycerophosphate phosphohydrolase, EC 3.1.3.27
   H2O + Phosphatidylglycerophosphate (14-methyl-hexadecanoyl, anteiso-C17) -> Phosphatidylglycerol (14-methyl-hexadecanoyl, anteiso-C17) + phosphate  (cytosol)

42. anteisoheptadecanoyl-CDPdiacylglycerol-serine O-phosphatidyltransferase, EC 2.7.8.8
   CDP-1,2-dianteisoheptadecanoylglycerol (14-methyl-hexadecanoyl, anteiso-C17) + L-serine -> CMP + H+ + Phosphatidylserine (14-methyl-hexadecanoyl, anteiso-C17)  (cytosol)

43. anteisoheptadecanoyl-phosphatidylserine decarboxylase, EC 4.1.1.65
   H+ + Phosphatidylserine (14-methyl-hexadecanoyl, anteiso-C17) -> CO2 + Phosphatidylethanolamine (14-methyl-hexadecanoyl, anteiso-C17)  (cytosol)

44. isoheptadecanoyl-glycerol-3-phosphate O-acyltransferase, EC 2.3.1.15
   Glycerol 3-phosphate + fa11coa, Iso-C17:0 CoA Isoheptadecanoyl-CoA -> 1-isoheptadecanoyl-sn-glycerol 3-phosphate (15-methyl-hexadecanoyl, iso-C17) + CoA  (cytosol)

45. isoheptadecanoyl-1-acylglycerol-3-phosphate O-acyltransferase, EC 2.3.1.51
   1-isoheptadecanoyl-sn-glycerol 3-phosphate (15-methyl-hexadecanoyl, iso-C17) + fa11coa, Iso-C17:0 CoA Isoheptadecanoyl-CoA -> CoA + 1,2-diisoheptadecanoyl-sn-glycerol 3-phosphate (15-methyl-hexadecanoyl, iso-C17)  (cytosol)
   Genes: Curtobacterium_flaccumfaciens_MEB126__.RAST.CDS.3455 or Curtobacterium_flaccumfaciens_MEB126__.RAST.CDS.2307 or Curtobacterium_flaccumfaciens_MEB126__.RAST.CDS.1493

46. isoheptadecanoyl-phosphatidate cytidylyltransferase, EC 2.7.7.41
   CTP + H+ + 1,2-diisoheptadecanoyl-sn-glycerol 3-phosphate (15-methyl-hexadecanoyl, iso-C17) -> CDP-1,2-diisoheptadecanoylglycerol (15-methyl-hexadecanoyl, iso-C17) + Diphosphate  (cytosol)
   Genes: Curtobacterium_flaccumfaciens_MEB126__.RAST.CDS.1451

47. isoheptadecanoyl-CDPdiacylglycerolsn-glycerol-3-phosphate 3-phosphatidyltransferase, EC 2.7.8.5
   CDP-1,2-diisoheptadecanoylglycerol (15-methyl-hexadecanoyl, iso-C17) + Glycerol 3-phosphate -> CMP + H+ + Phosphatidylglycerophosphate (15-methyl-hexadecanoyl, iso-C17)  (cytosol)
   Genes: Curtobacterium_flaccumfaciens_MEB126__.RAST.CDS.370 or Curtobacterium_flaccumfaciens_MEB126__.RAST.CDS.2045 or Curtobacterium_flaccumfaciens_MEB126__.RAST.CDS.1056

48. isoheptadecanoyl-Phosphatidylglycerophosphate phosphohydrolase, EC 3.1.3.27
   H2O + Phosphatidylglycerophosphate (15-methyl-hexadecanoyl, iso-C17) -> Phosphatidylglycerol (15-methyl-hexadecanoyl, iso-C17) + phosphate  (cytosol)

49. isoheptadecanoyl-CDPdiacylglycerol-serine O-phosphatidyltransferase, EC 2.7.8.8
   CDP-1,2-diisoheptadecanoylglycerol (15-methyl-hexadecanoyl, iso-C17) + L-serine -> CMP + H+ + Phosphatidylserine (15-methyl-hexadecanoyl, iso-C17)  (cytosol)

50. isoheptadecanoyl-phosphatidylserine decarboxylase, EC 4.1.1.65
   H+ + Phosphatidylserine (15-methyl-hexadecanoyl, iso-C17) -> CO2 + Phosphatidylethanolamine (15-methyl-hexadecanoyl, iso-C17)  (cytosol)

51. glycerol-3-phosphate cytidylyltransferase, EC 2.7.7.39
   CTP + Glycerol 3-phosphate + H+ -> CDPglycerol + Diphosphate  (cytosol)

52. glycerol-3-phosphate dehydrogenase (NADP), EC 1.1.1.94
   Glycerol 3-phosphate + NADP+ -> Dihydroxyacetone phosphate + H+ + NADPH  (cytosol)
   Genes: Curtobacterium_flaccumfaciens_MEB126__.RAST.CDS.1492

53. Phosphatidylglycerol synthase (n-C12:0), EC 2.7.8.5
   CDP-1,2-didodecanoylglycerol + Glycerol 3-phosphate -> CMP + H+ + Phosphatidylglycerophosphate (didodecanoyl, n-C12:0)  (cytosol)
   Genes: Curtobacterium_flaccumfaciens_MEB126__.RAST.CDS.1056 or Curtobacterium_flaccumfaciens_MEB126__.RAST.CDS.2045 or Curtobacterium_flaccumfaciens_MEB126__.RAST.CDS.370

54. Phosphatidylglycerol synthase (n-C14:1), EC 2.7.8.5
   CDP-1,2-ditetradec-7-enoylglycerol + Glycerol 3-phosphate -> CMP + H+ + Phosphatidylglycerophosphate (ditetradec-7-enoyl, n-C14:1)  (cytosol)
   Genes: Curtobacterium_flaccumfaciens_MEB126__.RAST.CDS.1056 or Curtobacterium_flaccumfaciens_MEB126__.RAST.CDS.370 or Curtobacterium_flaccumfaciens_MEB126__.RAST.CDS.2045

55. Phosphatidylglycerol synthase (n-C16:0), EC 2.7.8.5
   CDP-1,2-dihexadecanoylglycerol + Glycerol 3-phosphate -> CMP + H+ + Phosphatidylglycerophosphate (dihexadecanoyl, n-C16:0)  (cytosol)
   Genes: Curtobacterium_flaccumfaciens_MEB126__.RAST.CDS.1056 or Curtobacterium_flaccumfaciens_MEB126__.RAST.CDS.2045 or Curtobacterium_flaccumfaciens_MEB126__.RAST.CDS.370

56. Phosphatidylglycerol synthase (n-C16:1), EC 2.7.8.5
   CDP-1,2-dihexadec-9-enoylglycerol + Glycerol 3-phosphate -> CMP + H+ + Phosphatidylglycerophosphate (dihexadec-9-enoyl, n-C16:1)  (cytosol)
   Genes: Curtobacterium_flaccumfaciens_MEB126__.RAST.CDS.2045 or Curtobacterium_flaccumfaciens_MEB126__.RAST.CDS.370 or Curtobacterium_flaccumfaciens_MEB126__.RAST.CDS.1056

57. Phosphatidylglycerol synthase (n-C18:1), EC 2.7.8.5
   CDP-1,2-dioctadec-11-enoylglycerol + Glycerol 3-phosphate -> CMP + H+ + Phosphatidylglycerophosphate (dioctadec-11-enoyl, n-C18:1)  (cytosol)
   Genes: Curtobacterium_flaccumfaciens_MEB126__.RAST.CDS.1056 or Curtobacterium_flaccumfaciens_MEB126__.RAST.CDS.2045 or Curtobacterium_flaccumfaciens_MEB126__.RAST.CDS.370

58. anteisopentadecanoyl-CDPdiacylglycerolsn-glycerol-3-phosphate 3-phosphatidyltransferase, EC 2.7.8.5
   CDP-1,2-dianteisopentadecanoylglycerol (12-methyl-tetradecanoyl, anteiso-C15) + Glycerol 3-phosphate -> CMP + H+ + Phosphatidylglycerophosphate (12-methyl-tetradecanoyl, anteiso-C15)  (cytosol)
   Genes: Curtobacterium_flaccumfaciens_MEB126__.RAST.CDS.370 or Curtobacterium_flaccumfaciens_MEB126__.RAST.CDS.2045 or Curtobacterium_flaccumfaciens_MEB126__.RAST.CDS.1056

59. isotetradecanoyl-CDPdiacylglycerolsn-glycerol-3-phosphate 3-phosphatidyltransferase, EC 2.7.8.5
   CDP-1,2-diisotetradecanoylglycerol (12-methyl-tridecanoyl, iso-C14) + Glycerol 3-phosphate -> CMP + H+ + Phosphatidylglycerophosphate (12-methyltridecanoyl, iso-C14)  (cytosol)
   Genes: Curtobacterium_flaccumfaciens_MEB126__.RAST.CDS.370 or Curtobacterium_flaccumfaciens_MEB126__.RAST.CDS.2045 or Curtobacterium_flaccumfaciens_MEB126__.RAST.CDS.1056

60. isopentadecanoyl-CDPdiacylglycerolsn-glycerol-3-phosphate 3-phosphatidyltransferase, EC 2.7.8.5
   CDP-1,2-diisopentadecanoylglycerol (13-methyl-tetradecanoyl, iso-C15) + Glycerol 3-phosphate -> CMP + H+ + Phosphatidylglycerophosphate (13-methyltetradecanoyl, iso-C15)  (cytosol)
   Genes: Curtobacterium_flaccumfaciens_MEB126__.RAST.CDS.2045 or Curtobacterium_flaccumfaciens_MEB126__.RAST.CDS.370 or Curtobacterium_flaccumfaciens_MEB126__.RAST.CDS.1056

61. isohexadecanoyl-CDPdiacylglycerolsn-glycerol-3-phosphate 3-phosphatidyltransferase, EC 2.7.8.5
   CDP-1,2-diisohexadecanoylglycerol (14-methyl-pentadecanoyl, iso-C16) + Glycerol 3-phosphate -> CMP + H+ + Phosphatidylglycerophosphate (14-methylpentadecanoyl, iso-C16)  (cytosol)
   Genes: Curtobacterium_flaccumfaciens_MEB126__.RAST.CDS.370 or Curtobacterium_flaccumfaciens_MEB126__.RAST.CDS.2045 or Curtobacterium_flaccumfaciens_MEB126__.RAST.CDS.1056

62. Phosphatidylserine syntase (n-C18:0), EC 2.7.8.8
   CDP-1,2-dioctadecanoylglycerol + L-serine -> CMP + H+ + phosphatidylserine (dioctadecanoyl, n-C18:0)  (cytosol)

63. Phosphatidylserine decarboxylase (n-C18:0), EC 4.1.1.65
   H+ + phosphatidylserine (dioctadecanoyl, n-C18:0) -> CO2 + phosphatidylethanolamine (dioctadecanoyl, n-C18:0)  (cytosol)

64. palmitoyl-1-acylglycerol-3-phosphate O-acyltransferase, EC 2.3.1.51
   1-hexadecanoyl-sn-glycerol 3-phosphate + Palmitoyl-CoA (n-C16:0CoA) -> CoA + 1,2-dihexadecanoyl-sn-glycerol 3-phosphate  (cytosol)
   Genes: Curtobacterium_flaccumfaciens_MEB126__.RAST.CDS.2307 or Curtobacterium_flaccumfaciens_MEB126__.RAST.CDS.3455 or Curtobacterium_flaccumfaciens_MEB126__.RAST.CDS.1493

65. CDP-diacylglycerol synthetase (n-C16:0), EC 2.7.7.41
   CTP + H+ + 1,2-dihexadecanoyl-sn-glycerol 3-phosphate -> CDP-1,2-dihexadecanoylglycerol + Diphosphate  (cytosol)
   Genes: Curtobacterium_flaccumfaciens_MEB126__.RAST.CDS.1451

66. isotetradecanoyl-1-acylglycerol-3-phosphate O-acyltransferase, EC 2.3.1.51
   1-isotetradecanoyl-sn-glycerol 3-phosphate (12-methyl-tridecanoyl, iso-C14) + fa1coa,Iso-C14:0 CoA Isotetradecanoyl-CoA -> CoA + H+ + 1,2-diisotetradecanoyl-sn-glycerol 3-phosphate (12-methyl-tridecanoyl, iso-C14)  (cytosol)
   Genes: Curtobacterium_flaccumfaciens_MEB126__.RAST.CDS.1493 or Curtobacterium_flaccumfaciens_MEB126__.RAST.CDS.2307 or Curtobacterium_flaccumfaciens_MEB126__.RAST.CDS.3455

67. isotetradecanoyl-phosphatidate cytidylyltransferase, EC 2.7.7.41
   CTP + H+ + 1,2-diisotetradecanoyl-sn-glycerol 3-phosphate (12-methyl-tridecanoyl, iso-C14) -> CDP-1,2-diisotetradecanoylglycerol (12-methyl-tridecanoyl, iso-C14) + Diphosphate  (cytosol)
   Genes: Curtobacterium_flaccumfaciens_MEB126__.RAST.CDS.1451